A KEGG organism pathway
Organism: Streptomyces luteireticuli (Prokaryotes > Bacteria > Actinomycetota > Streptomyces)
Genes are placed on KEGG's reference pathway by orthology. The organism may not use every step.

[Reaction sequence 1 (genes listed for only part of it)]
(1) L-Tyrosine <=> 3-(4-Hydroxyphenyl)pyruvate. L-Tyrosine + 2-Oxoglutarate <=> 3-(4-Hydroxyphenyl)pyruvate + L-Glutamate (R00734, EC 2.6.1.1, 2.6.1.9). Catalysed by aspartate aminotransferase: AB8735_17735, AB8735_33160; histidinol-phosphate aminotransferase: cobC (AB8735_10100), AB8735_10850, hisC (AB8735_19780).
(2) 3-(4-Hydroxyphenyl)pyruvate => Homogentisate. 3-(4-Hydroxyphenyl)pyruvate + Oxygen <=> Homogentisate + CO2 (R02521, EC 1.13.11.27). Catalysed by 4-hydroxyphenylpyruvate dioxygenase: hppD (AB8735_15515).
(3) Homogentisate => 4-Maleylacetoacetate. Homogentisate + Oxygen <=> 4-Maleylacetoacetate (R02519, EC 1.13.11.5). Catalysed by homogentisate 1,2-dioxygenase: hmgA (AB8735_09420).
(4) 4-Maleylacetoacetate => 4-Fumarylacetoacetate. Reaction R03181. No gene is listed for this step.
(5) 4-Fumarylacetoacetate => Acetoacetate + Fumarate. Acetoacetate + Fumarate <=> 4-Fumarylacetoacetate + H2O (R01364, EC 3.7.1.2). Catalysed by fumarylacetoacetase: fahA (AB8735_17965).

[Further reactions]
* 5-Carboxymethyl-2-hydroxymuconate <=> 5-Carboxy-2-oxohept-3-enedioate (R04379, EC 5.3.3.10). Catalysed by 5-carboxymethyl-2-hydroxymuconate isomerase: AB8735_31520.
* Tyramine => 4-Hydroxyphenylacetaldehyde. Tyramine + H2O + Oxygen <=> 4-Hydroxyphenylacetaldehyde + Ammonia + Hydrogen peroxide (R02382, EC 1.4.3.4). Catalysed by monoamine oxidase: AB8735_10725, AB8735_30175.
* Maleylpyruvate <=> 3-Fumarylpyruvate (R03868, EC 5.2.1.4). Catalysed by maleylpyruvate isomerase: AB8735_10490.
* L-Tyrosine => 3,4-Dihydroxy-L-phenylalanine. L-Tyrosine + Hydrogen peroxide <=> 3,4-Dihydroxy-L-phenylalanine + H2O (R12611, EC 1.11.2.6). Catalysed by L-tyrosine peroxygenase: AB8735_03835, AB8735_05375.
* Succinate semialdehyde => Succinate. Succinate semialdehyde + NAD+ + H2O <=> Succinate + NADH + H+ (R00713, EC 1.2.1.16). Catalysed by succinate-semialdehyde dehydrogenase / glutarate-semialdehyde dehydrogenase: AB8735_04590, AB8735_06795, AB8735_22530.
* Succinate semialdehyde => Succinate. Succinate semialdehyde + NADP+ + H2O <=> Succinate + NADPH + H+ (R00714, EC 1.2.1.16, 1.2.1.79). Catalysed by succinate-semialdehyde dehydrogenase / glutarate-semialdehyde dehydrogenase: AB8735_04590, AB8735_06795, AB8735_22530.
* Dopamine => 3,4-Dihydroxyphenylacetaldehyde. Dopamine + H2O + Oxygen <=> 3,4-Dihydroxyphenylacetaldehyde + Ammonia + Hydrogen peroxide (R04300, EC 1.4.3.4). Catalysed by monoamine oxidase: AB8735_10725, AB8735_30175.
* 3-Methoxytyramine => 3-Methoxy-4-hydroxyphenylacetaldehyde. 3-Methoxytyramine + H2O + Oxygen <=> 3-Methoxy-4-hydroxyphenylacetaldehyde + Hydrogen peroxide + Ammonia (R04890, EC 1.4.3.4). Catalysed by monoamine oxidase: AB8735_10725, AB8735_30175.
* L-Noradrenaline => 3,4-Dihydroxymandelaldehyde. L-Noradrenaline + H2O + Oxygen <=> 3,4-Dihydroxymandelaldehyde + Ammonia + Hydrogen peroxide (R02532, EC 1.4.3.4). Catalysed by monoamine oxidase: AB8735_10725, AB8735_30175.
* L-Normetanephrine => 3-Methoxy-4-hydroxyphenylglycolaldehyde. L-Normetanephrine + H2O + Oxygen <=> 3-Methoxy-4-hydroxyphenylglycolaldehyde + Ammonia + Hydrogen peroxide (R04893, EC 1.4.3.4). Catalysed by monoamine oxidase: AB8735_10725, AB8735_30175.
* L-Adrenaline => 3,4-Dihydroxymandelaldehyde. L-Adrenaline + H2O + Oxygen <=> 3,4-Dihydroxymandelaldehyde + Methylamine + Hydrogen peroxide (R02919, EC 1.4.3.4). Catalysed by monoamine oxidase: AB8735_10725, AB8735_30175.
* L-Metanephrine => 3-Methoxy-4-hydroxyphenylglycolaldehyde. L-Metanephrine + H2O + Oxygen <=> 3-Methoxy-4-hydroxyphenylglycolaldehyde + Hydrogen peroxide + Methylamine (R04894, EC 1.4.3.4). Catalysed by monoamine oxidase: AB8735_10725, AB8735_30175.
* 3,4-Dihydroxyphenylethyleneglycol <=> 3,4-Dihydroxymandelaldehyde. 3,4-Dihydroxyphenylethyleneglycol + NAD+ <=> 3,4-Dihydroxymandelaldehyde + NADH + H+ (R04880, EC 1.1.1.1). Catalysed by acetaldehyde dehydrogenase / alcohol dehydrogenase: adhE (AB8735_01185); alcohol dehydrogenase, propanol-preferring: AB8735_02685.

The pathway described above: Tyrosine metabolism - Streptomyces luteireticuli
KEGG pathway slua00350
Class: Metabolism > Amino acid metabolism
